One subsystem of 16bestgem Desmarestia herbacea MALE, a genome-scale metabolic model of Desmarestia herbacea: 3 reactions and 4 genes.

- nicotinate + 5-phospho-α-D-ribose 1-diphosphate + ATP + H2O => β-nicotinate D-ribonucleotide + diphosphate + ADP + phosphate in the cytosol. Nicotinate D-ribonucleotide:pyrophosphate phosphoribosyltransferase, encoded by D_herbacea_M_contig78_14786_1.
- β-nicotinate D-ribonucleotide + ATP + H+ => nicotinate adenine dinucleotide + diphosphate in the cytosol. nicotinate-nucleotide adenylyltransferase, encoded by (D_herbacea_M_contig82_15181_1) or (D_herbacea_M_contig97_16103_1).
- ATP + nicotinate adenine dinucleotide + L-glutamine + H2O => H+ + L-glutamate + AMP + diphosphate + NAD+ in the cytosol. Deamido-NAD+:L-glutamine amido-ligase (AMP-forming), encoded by D_herbacea_M_contig290_7879_1.

Genes: D_herbacea_M_contig290_7879_1, D_herbacea_M_contig82_15181_1, D_herbacea_M_contig97_16103_1, D_herbacea_M_contig78_14786_1

Subsystem: NAD salvage pathway V (PNC V cycle)